A KEGG organism pathway
Organism: Bacillus aquiflavi (Prokaryotes > Bacteria > Bacilli > Bacillus)
Genes are placed on KEGG's reference pathway by orthology. The organism may not use every step.
Only part of this genome's gene assignments is listed here.

## Genes
* secA (K6959_14735): preprotein translocase subunit SecA [K03070; EC 7.4.2.8]
* secE (K6959_17345): preprotein translocase subunit SecE [K03073]
* secG (K6959_14440): preprotein translocase subunit SecG [K03075]
* secY (K6959_17520): preprotein translocase subunit SecY [K03076]
* ffh (K6959_05925): signal recognition particle protein [K03106; EC 3.6.5.4]
* ftsY (K6959_05820): fused signal recognition particle receptor [K03110]
* tatC (K6959_00385): sec-independent protein translocase protein TatC [K03118]
* yajC (K6959_11835): preprotein translocase subunit YajC [K03210]
* spoIIIJ (K6959_16720): YidC/Oxa1 family membrane protein insertase [K03217]
* secDF (K6959_11810): SecD/SecF fusion protein [K12257]

This pathway is Bacterial secretion system - Bacillus aquiflavi.
KEGG pathway baqu03070
Class: Environmental Information Processing > Membrane transport
